L-arabinan degradation in Echinicola strongylocentroti

Class: Glycan metabolism. Proteins placed by automatic annotation (unreviewed entries).

Other members. Genes: DN752_08955 (A0A2Z4III9)
